Pathway: Caprolactam degradation - Pseudomonas benzopyrenica
KEGG pathway pben00930
Organism: Pseudomonas benzopyrenica (Prokaryotes > Bacteria > other Gammaproteobacteria > Pseudomonas)
Genes are placed on KEGG's reference pathway by orthology. The organism may not use every step.
Only part of this genome's gene assignments is listed here.
Class: Metabolism > Xenobiotics biodegradation and metabolism

Reactions:
  5-Carboxy-2-pentenoyl-CoA => (3S)-3-Hydroxyadipyl-CoA. 5-Carboxy-2-pentenoyl-CoA + H2O <=> (3S)-3-Hydroxyadipyl-CoA (R06942, EC 4.2.1.17). Catalysed by 3-hydroxyacyl-CoA dehydrogenase / enoyl-CoA hydratase / 3-hydroxybutyryl-CoA epimerase / enoyl-CoA isomerase: fadB (V6W80_18180).
  (3S)-3-Hydroxyadipyl-CoA => 3-Oxoadipyl-CoA. (3S)-3-Hydroxyadipyl-CoA + NAD+ <=> 3-Oxoadipyl-CoA + NADH + H+ (R06941, EC 1.1.1.35). Catalysed by 3-hydroxyacyl-CoA dehydrogenase / enoyl-CoA hydratase / 3-hydroxybutyryl-CoA epimerase / enoyl-CoA isomerase: fadB.
